Organism: Panicum hallii var. hallii ("HAL2")

Inferred computationally, by protein orthology, from the curated rice pathway; names of forms and residue numbers follow that pathway's proteins.

Steps, following the curated links (steps without a link are placed after those that make their inputs):

Step 1: aspartate kinase
Reaction: L-Asp + ATP → L-aspartyl-4-phosphate + ADP
Compartment: cytosol
Catalyst: aspartate kinase, aspartate kinase activity (EC 2.7.2.4)
Where:
  L-Asp = L-aspartate(1-)
  L-aspartyl-4-phosphate = 4-phospho-L-aspartic acid
  aspartate kinase = any of GQ55_9G009800, GQ55_5G031900, GQ55_2G098300, GQ55_2G204000
Leads to: step 2
Leads on, in another pathway, to: aspartate-semialdehyde dehydrogenase plastidic

Step 2: aspartate-semialdehyde dehydrogenase
Reaction: L-aspartyl-4-phosphate + NADPH + H+ → L-aspartate-semialdehyde + NADP+ + Pi
Compartment: cytosol
Catalyst: aspartate-semialdehyde dehydrogenase, aspartate-semialdehyde dehydrogenase (NADP+) activity (EC 1.2.1.11)
Where:
  L-aspartate-semialdehyde = L-aspartic 4-semialdehyde
  aspartate-semialdehyde dehydrogenase = any of GQ55_9G159900, GQ55_9G076000
Leads to: step 3
Leads on, in another pathway, to: homoserine dehydrogenase

Step 3: dihydrodipicolinate synthase
Reaction: L-aspartate-semialdehyde + PYR → L-2,3-dihydrodipicolinate + 2 H2O
Compartment: cytosol
Catalyst: Homologues of dihydrodipicolinate synthase (LOC_OS04G48540.1), 4-hydroxy-tetrahydrodipicolinate synthase activity (EC 4.3.3.7)
Where:
  PYR = pyruvate
  L-2,3-dihydrodipicolinate = (S)-2,3-dihydrodipicolinic acid
  Homologues of dihydrodipicolinate synthase (LOC_OS04G48540.1) = any of GQ55_7G254000, GQ55_4G060300, GQ55_4G149700
Leads to: step 4
Leads on, in another pathway, to: dihydrodipicolinate reductase plastidic

Step 4: dihydrodipicolinate reductase
Reaction: L-2,3-dihydrodipicolinate + NAD(P)H + H+ → tetrahydrodipicolinate + NAD(P)+
Compartment: cytosol
Catalyst: dihydrodipicolinate reductase, 4-hydroxy-tetrahydrodipicolinate reductase activity (EC 1.17.1.8)
Where:
  NAD(P)H = any of NADH, NADPH
  tetrahydrodipicolinate = (S)-2,3,4,5-tetrahydrodipicolinate(2-)
  NAD(P)+ = any of NAD+, NADP+
  dihydrodipicolinate reductase = any of GQ55_9G641400, GQ55_9G159900, GQ55_1G209900, GQ55_6G285500, GQ55_1G288400, GQ55_4G053800, GQ55_9G544400, GQ55_1G051500, Homologues of glyceraldehyde-3-phosphate dehydrogenase (LOC_OS08G03290.1)
  Homologues of glyceraldehyde-3-phosphate dehydrogenase (LOC_OS08G03290.1) = any of GQ55_6G020600, GQ55_6G020500
Leads on, in another pathway, to: diaminopimelate aminotransferase plastidic

Step 5: diaminopimelate decarboxylase
Reaction: meso-diaminopimelate → CO2 + L-Lys
Compartment: cytosol
Catalyst: GQ55_3G459100, diaminopimelate decarboxylase activity (EC 4.1.1.20)
Where:
  meso-diaminopimelate = meso-2,6-diaminopimelic acid
  L-Lys = L-lysinium(1+)

Members (19): GQ55_1G051500, GQ55_1G209900, GQ55_1G288400, GQ55_2G098300, GQ55_2G204000, GQ55_3G459100, GQ55_4G053800, GQ55_4G060300, GQ55_4G149700, GQ55_5G031900, GQ55_6G020500, GQ55_6G020600, GQ55_6G285500, GQ55_7G254000, GQ55_9G009800, GQ55_9G076000, GQ55_9G159900, GQ55_9G544400, GQ55_9G641400

Pathway: Lysine biosynthesis II
Plant Reactome R-PHH-1119283; GO: obsolete L-lysine biosynthetic process via diaminopimelate and L-2-acetamido-6-oxoheptanedioate (GO:0033360)

Parent pathway: Amino acid biosynthesis